Purine nucleoside salvage in Streptomyces boncukensis

Class: Purine metabolism. Proteins placed by automatic annotation (unreviewed entries).

Member: purine-nucleoside phosphorylase (EC 2.4.2.1). Genes: G5C65_19405 (A0A6G4X0R5)
  a purine D-ribonucleoside + phosphate = a purine nucleobase + alpha-D-ribose 1-phosphate [RHEA:19805]
Member: purine-nucleoside phosphorylase (EC 2.4.2.1). Genes: G5C65_11150 (A0A6G4WWR5)
  a purine 2'-deoxy-D-ribonucleoside + phosphate = a purine nucleobase + 2-deoxy-alpha-D-ribose 1-phosphate [RHEA:36431]
